Adenosylcobalamin biosynthesis in Ginsengibacter hankyongi

Class: Cofactor biosynthesis. Proteins placed by automatic annotation (unreviewed entries).

Sub-pathway: adenosylcobalamin from cob(II)yrinate a,c-diamide
Step 2 of 7: corrinoid adenosyltransferase (EC 2.5.1.17). Genes: FW778_10210 (A0A5J5IKH6)
  2 cob(II)yrinate a,c diamide + reduced [electron-transfer flavoprotein] + 2 ATP = 2 adenosylcob(III)yrinate a,c-diamide + 2 triphosphate + oxidized [electron-transfer flavoprotein] + 3 H(+) [RHEA:11528]
  2 cob(II)alamin + reduced [electron-transfer flavoprotein] + 2 ATP = 2 adenosylcob(III)alamin + 2 triphosphate + oxidized [electron-transfer flavoprotein] + 3 H(+) [RHEA:28671]
